Organism: Chromobacterium paludis. Proteins placed by automatic annotation (unreviewed entries).

Sub-pathway: 3-deoxy-D-manno-octulosonate from D-ribulose 5-phosphate
Step 2 of 3: 3-deoxy-8-phosphooctulonate synthase (EC 2.5.1.55). Genes: kdsA (FYK34_05365, A0A5C1DE35), kdsA (FYK34_11670, A0A5C1DHW7)
  D-arabinose 5-phosphate + phosphoenolpyruvate + H2O = 3-deoxy-alpha-D-manno-2-octulosonate-8-phosphate + phosphate [RHEA:14053]

Pathway: 3-deoxy-D-manno-octulosonate biosynthesis (carbohydrate biosynthesis) in Chromobacterium paludis.
